Pathway: Carbapenem biosynthesis - Gordonia phthalatica
KEGG pathway goq00332
Organism: Gordonia phthalatica (Prokaryotes > Bacteria > Actinomycetota > Gordonia)
Derived from the reference map by orthology, which does not show that the pathway is active here.
Only part of this genome's gene assignments is listed here.
Class: Metabolism > Biosynthesis of other secondary metabolites

## Reactions
- L-Glutamyl 5-phosphate => L-Glutamate 5-semialdehyde. L-Glutamate 5-semialdehyde + Orthophosphate + NADP+ <=> L-Glutamyl 5-phosphate + NADPH + H+ (R03313, EC 1.2.1.41). Catalysed by glutamate-5-semialdehyde dehydrogenase: proA (ACH46_13950).
